One subsystem of KBase model GCF_000970025.1, a genome-scale metabolic model of Methanosarcina barkeri MS: 18 reactions.
The model file names no subsystems; reactions are grouped by the subsystem or pathway that their identifiers have in BiGG, VMH, KEGG or MetaCyc, so a group may be only a fragment of its pathway.

reaction | equation | compartment | EC | gene rule | PMID
D-glycero-beta-D-manno-heptose-7-phosphate aldose-ketose-isomerase | Sedoheptulose7-phosphate → D-Glycero-D-manno-heptose7-phosphate | cytosol | 5.3.1.28 | - | -
ATP:D-glycero-beta-D-manno-heptose 7-phosphate 1-phosphotransferase | ATP + D-Glycero-D-manno-heptose7-phosphate → ADP + H+ + D-Glycero-D-manno-heptose1-7-bisphosphate | cytosol | 2.7.1.167 | - | -
D-glycero-beta-D-manno-heptose 1,7-bisphosphate 7-phosphohydrolase | H2O + D-Glycero-D-manno-heptose1-7-bisphosphate → Phosphate + D-Glycero-D-manno-heptose1-phosphate | cytosol | 3.1.3.82 | - | -
ATP:D-glycero-beta-D-manno-heptose 1-phosphate adenylyltransferase | ATP + D-Glycero-D-manno-heptose1-phosphate → PPi + ADP-D-glycero-D-manno-heptose | cytosol | 2.7.7.70 | - | -
ADP-D-glycero-D-manno-heptose 6-epimerase | ADP-D-glycero-D-manno-heptose → ADP-L-glycero-D-manno-heptose | cytosol | 5.1.3.20 | - | -
(R)-3-Hydroxytetradecanoly-[acyl-carrier-protein]:UDP-N-acetyl-glucosamine 3-O-(3-hydroxytetradecanoyl)transferase | UDP-N-acetylglucosamine + H+ + HMA → UDP-3-O-(beta-hydroxymyristoyl)-N-acetylglucosamine + ACP | cytosol | 2.3.1.129 | - | -
UDP-3-O-[(3R)-3-hydroxymyristoyl]-N-acetylglucosamine amidohydrolase | H2O + UDP-3-O-(beta-hydroxymyristoyl)-N-acetylglucosamine → Acetate + UDP-3-O-(beta-hydroxymyristoyl)-D-glucosamine | cytosol | 3.5.1.108 | - | -
(3R)-3-hydroxymyristoyl-[acyl-carrier protein]:UDP-3-O-[(3R)-3-hydroxymyristoyl]-alpha-D-glucosamine N-acetyltransferase | UDP-3-O-(beta-hydroxymyristoyl)-D-glucosamine + HMA → UDP-2,3-bis(3-hydroxytetradecanoyl)glucosamine + ACP | cytosol | 2.3.1.191 | - | -
UDP-2,3-bis[(3R)-3-hydroxymyristoyl]-alpha-D-glucosamine 2,3-bis[(3R)-3-hydroxymyristoyl]-beta-D-glucosaminyl 1-phosphate phosphohydrolase | H2O + UDP-2,3-bis(3-hydroxytetradecanoyl)glucosamine → 2 H+ + UMP + Lipid X | cytosol | 3.6.1.54 | - | -
UDP-2,3-bis(3-hydroxytetradecanoyl)glucosamine:2,3-bis-(3-hydroxytetradecanoyl)-alpha-D-glucosaminyl-1-phosphate 2,3-bis(3-hydroxytetradecanoyl)-glucosaminyltransferase | UDP-2,3-bis(3-hydroxytetradecanoyl)glucosamine + Lipid X → UDP + Lipid A disaccharide | cytosol | 2.4.1.182 | - | -
ATP:2,3,2',3'-tetrakis(3-hydroxytetradecanoyl)-D-glucosaminyl-beta-D-1,6-glucosaminyl-alpha-phosphate 4-O'-phosphotransferase | ATP + Lipid A disaccharide → ADP + H+ + Lipid IV(A) | cytosol | 2.7.1.130 | - | -
CMP-3-deoxy-D-manno-oct-2-ulosonate:lipid IVA 3-deoxy-D-manno-oct-2-ulosonate transferase | CMP-KDO + Lipid IV(A) → CMP + H+ + KDO-lipid IV(A) | cytosol | 2.4.99.12 | - | -
CMP-3-deoxy-D-manno-oct-2-ulosonate:(KDO)-lipid IVA 3-deoxy-D-manno-oct-2-ulosonate transferase | CMP-KDO + KDO-lipid IV(A) → CMP + H+ + kdo2-lipid iva | cytosol | 2.4.99.13 | - | -
Endotoxin Synthesis (lauroyl transferase) | kdo2-lipid iva + Dodecanoyl-ACP → Lauroyl-KDO2-lipid IV(A) + ACP | cytosol | 2.3.1.-, 2.3.1.241 | - | -
Endotoxin Synthesis (myristoyl transferase) | Lauroyl-KDO2-lipid IV(A) + Myristoyl-ACP → kdo2-lipid a + ACP | cytosol | 2.3.1.- | - | -
phosphoenolpyruvate:D-arabinose-5-phosphate C-(1-carboxyvinyl)transferase (phosphate-hydrolysing, 2-carboxy-2-oxoethyl-forming) | H2O + Phosphoenolpyruvate + D-Arabinose5-phosphate → Phosphate + 3-Deoxy-D-manno-octulosonate8-phosphate | cytosol | 2.5.1.55, 4.1.2.16 | - | -
3-Deoxy-D-manno-octulosonate-8-phosphate 8-phosphohydrolase | H2O + 3-Deoxy-D-manno-octulosonate8-phosphate → Phosphate + KDO | cytosol | 3.1.3.45 | - | -
CTP:3-deoxy-D-manno-octulosonate cytidylyltransferase | CTP + KDO → PPi + H+ + CMP-KDO | cytosol | 2.7.7.38 | - | -

Subsystem: Lipopolysaccharide biosynthesis